A KEGG organism pathway
Organism: Steroidobacter denitrificans (Prokaryotes > Bacteria > other Gammaproteobacteria > Steroidobacter)
Derived from the reference map by orthology, which does not show that the pathway is active here.

Reaction sequence 1 (genes listed for only part of it):
1. L-Leucine <=> 4-Methyl-2-oxopentanoate. L-Leucine + 2-Oxoglutarate <=> 4-Methyl-2-oxopentanoate + L-Glutamate (R01090, EC 2.6.1.42). Catalysed by branched-chain amino acid aminotransferase: ACG33_08095.
2. 4-Methyl-2-oxopentanoate + Enzyme N6-(lipoyl)lysine => [Dihydrolipoyllysine-residue (2-methylpropanoyl)transferase] S-(3-methylbutanoyl)dihydrolipoyllysine. 4-Methyl-2-oxopentanoate + Thiamin diphosphate <=> 3-Methyl-1-hydroxybutyl-ThPP + CO2 (R07601, EC 1.2.4.4). Catalysed by 2-oxoisovalerate dehydrogenase E1 component subunit alpha: ACG33_01960; 2-oxoisovalerate dehydrogenase E1 component subunit beta: ACG33_01955. Then: 3-Methyl-1-hydroxybutyl-ThPP + Enzyme N6-(lipoyl)lysine <=> [Dihydrolipoyllysine-residue (2-methylpropanoyl)transferase] S-(3-methylbutanoyl)dihydrolipoyllysine + Thiamin diphosphate (R07602, EC 1.2.4.4). Catalysed by 2-oxoisovalerate dehydrogenase E1 component subunit alpha: ACG33_01960; 2-oxoisovalerate dehydrogenase E1 component subunit beta: ACG33_01955.
3. [Dihydrolipoyllysine-residue (2-methylpropanoyl)transferase] S-(3-methylbutanoyl)dihydrolipoyllysine => 3-Methylbutanoyl-CoA + Enzyme N6-(dihydrolipoyl)lysine. 3-Methylbutanoyl-CoA + Enzyme N6-(dihydrolipoyl)lysine <=> CoA + [Dihydrolipoyllysine-residue (2-methylpropanoyl)transferase] S-(3-methylbutanoyl)dihydrolipoyllysine (R04097, EC 2.3.1.168). Catalysed by 2-oxoisovalerate dehydrogenase E2 component (dihydrolipoyl transacylase): ACG33_01950.
4. Enzyme N6-(dihydrolipoyl)lysine => Enzyme N6-(lipoyl)lysine. Enzyme N6-(dihydrolipoyl)lysine + NAD+ <=> Enzyme N6-(lipoyl)lysine + NADH + H+ (R07618, EC 1.8.1.4). Catalysed by dihydrolipoyl dehydrogenase: ACG33_08630, ACG33_11185.
5. From the product of step 3: 3-Methylbutanoyl-CoA => 3-Methylcrotonyl-CoA. 3-Methylbutanoyl-CoA + FAD <=> 3-Methylcrotonyl-CoA + FADH2 (R04095, EC 1.3.8.7). Catalysed by acyl-CoA dehydrogenase: ACG33_03540, ACG33_07575, ACG33_11330.
6. 3-Methylcrotonyl-CoA => 3-Methylglutaconyl-CoA. Reaction R04138. No gene is listed for this step.
7. 3-Methylglutaconyl-CoA <=> (S)-3-Hydroxy-3-methylglutaryl-CoA. Reaction R02085. No gene is listed for this step.
8. (S)-3-Hydroxy-3-methylglutaryl-CoA => Acetoacetate. Reaction R01360. No gene is listed for this step.

Reaction sequence 2 (genes listed for only part of it):
1. Propanoyl-CoA => (S)-Methylmalonyl-CoA. ATP + Propanoyl-CoA + HCO3- <=> ADP + Orthophosphate + (S)-Methylmalonyl-CoA (R01859, EC 6.4.1.3). Catalysed by propionyl-CoA carboxylase alpha subunit: ACG33_03665; propionyl-CoA carboxylase beta subunit: ACG33_03660.
2. (S)-Methylmalonyl-CoA <=> (R)-Methylmalonyl-CoA. Reaction R02765. No gene is listed for this step.
3. (R)-Methylmalonyl-CoA <=> Succinyl-CoA (R00833, EC 5.4.99.2). Catalysed by methylmalonyl-CoA mutase: ACG33_00460.

Further reactions:
- 3-Methyl-2-oxobutanoic acid + Thiamin diphosphate => 2-Methyl-1-hydroxypropyl-ThPP. 3-Methyl-2-oxobutanoic acid + Thiamin diphosphate <=> 2-Methyl-1-hydroxypropyl-ThPP + CO2 (R07599, EC 1.2.4.4). Catalysed by 2-oxoisovalerate dehydrogenase E1 component subunit alpha: ACG33_01960; 2-oxoisovalerate dehydrogenase E1 component subunit beta: ACG33_01955.
- 2-Methyl-1-hydroxypropyl-ThPP + Enzyme N6-(lipoyl)lysine <=> [Dihydrolipoyllysine-residue (2-methylpropanoyl)transferase] S-(2-methylpropanoyl)dihydrolipoyllysine + Thiamin diphosphate (R07600, EC 1.2.4.4). Catalysed by 2-oxoisovalerate dehydrogenase E1 component subunit alpha: ACG33_01960; 2-oxoisovalerate dehydrogenase E1 component subunit beta: ACG33_01955.
- (S)-3-Methyl-2-oxopentanoic acid + Thiamin diphosphate => 2-Methyl-1-hydroxybutyl-ThPP. (S)-3-Methyl-2-oxopentanoic acid + Thiamin diphosphate <=> 2-Methyl-1-hydroxybutyl-ThPP + CO2 (R07603, EC 1.2.4.4). Catalysed by 2-oxoisovalerate dehydrogenase E1 component subunit alpha: ACG33_01960; 2-oxoisovalerate dehydrogenase E1 component subunit beta: ACG33_01955.
- Enzyme N6-(lipoyl)lysine + 2-Methyl-1-hydroxybutyl-ThPP => [Dihydrolipoyllysine-residue (2-methylpropanoyl)transferase] S-(2-methylbutanoyl)dihydrolipoyllysine + Thiamin diphosphate. 2-Methyl-1-hydroxybutyl-ThPP + Enzyme N6-(lipoyl)lysine <=> [Dihydrolipoyllysine-residue (2-methylpropanoyl)transferase] S-(2-methylbutanoyl)dihydrolipoyllysine + Thiamin diphosphate (R07604, EC 1.2.4.4). Catalysed by 2-oxoisovalerate dehydrogenase E1 component subunit alpha: ACG33_01960; 2-oxoisovalerate dehydrogenase E1 component subunit beta: ACG33_01955.
- [Dihydrolipoyllysine-residue (2-methylpropanoyl)transferase] S-(2-methylbutanoyl)dihydrolipoyllysine => (S)-2-Methylbutanoyl-CoA + Enzyme N6-(dihydrolipoyl)lysine. (S)-2-Methylbutanoyl-CoA + Enzyme N6-(dihydrolipoyl)lysine <=> CoA + [Dihydrolipoyllysine-residue (2-methylpropanoyl)transferase] S-(2-methylbutanoyl)dihydrolipoyllysine (R03174, EC 2.3.1.168). Catalysed by 2-oxoisovalerate dehydrogenase E2 component (dihydrolipoyl transacylase): ACG33_01950.
- (S)-2-Methylbutanoyl-CoA => 2-Methylbut-2-enoyl-CoA. (S)-2-Methylbutanoyl-CoA + Acceptor <=> 2-Methylbut-2-enoyl-CoA + Reduced acceptor (R03172, EC 1.3.8.7). Catalysed by acyl-CoA dehydrogenase: ACG33_03540, ACG33_07575, ACG33_11330.
- 2-Methylbut-2-enoyl-CoA => (2S,3S)-3-Hydroxy-2-methylbutanoyl-CoA. (2S,3S)-3-Hydroxy-2-methylbutanoyl-CoA <=> 2-Methylbut-2-enoyl-CoA + H2O (R04204, EC 4.2.1.17). Catalysed by 3-hydroxyacyl-CoA dehydrogenase / enoyl-CoA hydratase / 3-hydroxybutyryl-CoA epimerase: ACG33_04455, ACG33_07795; 3-hydroxyacyl-CoA dehydrogenase / enoyl-CoA hydratase / 3-hydroxybutyryl-CoA epimerase / enoyl-CoA isomerase: fadB (ACG33_01300).
- (2S,3S)-3-Hydroxy-2-methylbutanoyl-CoA <=> 2-Methylacetoacetyl-CoA. (2S,3S)-3-Hydroxy-2-methylbutanoyl-CoA + NAD+ <=> 2-Methylacetoacetyl-CoA + NADH + H+ (R04203, EC 1.1.1.35). Catalysed by 3-hydroxyacyl-CoA dehydrogenase / enoyl-CoA hydratase / 3-hydroxybutyryl-CoA epimerase: ACG33_04455, ACG33_07795; 3-hydroxyacyl-CoA dehydrogenase / enoyl-CoA hydratase / 3-hydroxybutyryl-CoA epimerase / enoyl-CoA isomerase: fadB.
- 2-Methylacetoacetyl-CoA => Propanoyl-CoA + Acetyl-CoA. Propanoyl-CoA + Acetyl-CoA <=> CoA + 2-Methylacetoacetyl-CoA (R00927, EC 2.3.1.16). Catalysed by acetyl-CoA acyltransferase: ACG33_00350, ACG33_00745.
- Acetyl-CoA <=> Acetoacetyl-CoA. 2 Acetyl-CoA <=> CoA + Acetoacetyl-CoA (R00238, EC 2.3.1.16, 2.3.1.9). Catalysed by acetyl-CoA C-acetyltransferase: ACG33_00670, ACG33_03505, ACG33_04450, ACG33_06440, ACG33_10730; acetyl-CoA acyltransferase: ACG33_00350, ACG33_00745.
- [Dihydrolipoyllysine-residue (2-methylpropanoyl)transferase] S-(2-methylpropanoyl)dihydrolipoyllysine => 2-Methylpropanoyl-CoA + Enzyme N6-(dihydrolipoyl)lysine. 2-Methylpropanoyl-CoA + Enzyme N6-(dihydrolipoyl)lysine <=> CoA + [Dihydrolipoyllysine-residue (2-methylpropanoyl)transferase] S-(2-methylpropanoyl)dihydrolipoyllysine (R02662, EC 2.3.1.168). Catalysed by 2-oxoisovalerate dehydrogenase E2 component (dihydrolipoyl transacylase): ACG33_01950.
- 2-Methylpropanoyl-CoA => 2-Methylprop-2-enoyl-CoA. 2-Methylpropanoyl-CoA + Acceptor <=> 2-Methylprop-2-enoyl-CoA + Reduced acceptor (R02661, EC 1.3.8.7). Catalysed by acyl-CoA dehydrogenase: ACG33_03540, ACG33_07575, ACG33_11330.
- 2-Methylprop-2-enoyl-CoA => (S)-3-Hydroxyisobutyryl-CoA. 2-Methylprop-2-enoyl-CoA + H2O <=> (S)-3-Hydroxyisobutyryl-CoA (R04224, EC 4.2.1.17). Catalysed by 3-hydroxyacyl-CoA dehydrogenase / enoyl-CoA hydratase / 3-hydroxybutyryl-CoA epimerase: ACG33_04455, ACG33_07795; 3-hydroxyacyl-CoA dehydrogenase / enoyl-CoA hydratase / 3-hydroxybutyryl-CoA epimerase / enoyl-CoA isomerase: fadB.
- (S)-Methylmalonate semialdehyde => Methylmalonate. (S)-Methylmalonate semialdehyde + NAD+ + H2O <=> Methylmalonate + NADH + H+ (R03869, EC 1.2.1.3). Catalysed by aldehyde dehydrogenase (NAD+): ACG33_03585, ACG33_12920.
- 3-Methylcrotonyl-CoA <=> 3-Hydroxyisovaleryl-CoA. 3-Hydroxyisovaleryl-CoA <=> 3-Methylcrotonyl-CoA + H2O (R04137, EC 4.2.1.17). Catalysed by 3-hydroxyacyl-CoA dehydrogenase / enoyl-CoA hydratase / 3-hydroxybutyryl-CoA epimerase: ACG33_04455, ACG33_07795; 3-hydroxyacyl-CoA dehydrogenase / enoyl-CoA hydratase / 3-hydroxybutyryl-CoA epimerase / enoyl-CoA isomerase: fadB.
- L-Valine <=> 3-Methyl-2-oxobutanoic acid. L-Valine + 2-Oxoglutarate <=> 3-Methyl-2-oxobutanoic acid + L-Glutamate (R01214, EC 2.6.1.42). Catalysed by branched-chain amino acid aminotransferase: ACG33_08095.
- 2-Methyl-3-oxopropanoate => Propanoyl-CoA. 2-Methyl-3-oxopropanoate + CoA + NAD+ <=> Propanoyl-CoA + CO2 + NADH + H+ (R00922, EC 1.2.1.27). Catalysed by malonate-semialdehyde dehydrogenase (acetylating) / methylmalonate-semialdehyde dehydrogenase: ACG33_08665.
- L-Isoleucine <=> (S)-3-Methyl-2-oxopentanoic acid. L-Isoleucine + 2-Oxoglutarate <=> (S)-3-Methyl-2-oxopentanoic acid + L-Glutamate (R02199, EC 2.6.1.42). Catalysed by branched-chain amino acid aminotransferase: ACG33_08095.
- L-3-Aminoisobutanoate <=> (S)-Methylmalonate semialdehyde. L-Alanine + (S)-Methylmalonate semialdehyde <=> Pyruvate + L-3-Aminoisobutanoate (R04187, EC 2.6.1.18). Catalysed by beta-alanine--pyruvate transaminase: ACG33_02860.

This pathway is Valine, leucine and isoleucine degradation - Steroidobacter denitrificans.
KEGG pathway sdf00280
Class: Metabolism > Amino acid metabolism
